Organism: Chondrus crispus
Source: MapMan bin assignment (Mercator4 X4, Ensembl Plants 39)

6-4-type photolyase (1):
- CHC_T00010314001 (cryptochrome/photolyase)

Class II photolyase (1):
CHC_T00001477001

MapMan bin: DNA damage response > DNA repair mechanisms > photoreactivation
Identifier: 14.5.1
Parent bin: DNA damage response > DNA repair mechanisms
Child terms with annotated genes: DNA damage response > DNA repair mechanisms > photoreactivation > 6-4-type photolyase (UVR3) (1); DNA damage response > DNA repair mechanisms > photoreactivation > class II photolyase (PHR1) (1)
